# Protein translocation > endoplasmic reticulum > co-translational insertion system > SRP (signal recognition particle) complex > component SRP19

Organism: Digitaria exilis
Source: MapMan bin assignment (PLAZA 5.0)

Genes assigned to this bin (4):
Dexi6A01G0001040, Dexi6B01G0000790, Dexi7A01G0018560, Dexi7B01G0019310

Identifier: 23.3.1.1.1
Parent bin: Protein translocation > endoplasmic reticulum > co-translational insertion system > SRP (signal recognition particle) complex
